L-tryptophan biosynthesis in Metallosphaera tengchongensis

Class: Amino-acid biosynthesis. Proteins placed by automatic annotation (unreviewed entries).

Sub-pathway: L-tryptophan from chorismate
Step 1 of 5: anthranilate synthase (EC 4.1.3.27). Genes: GWK48_02045 (A0A6N0NT23)
  chorismate + L-glutamine = anthranilate + pyruvate + L-glutamate + H(+) [RHEA:21732]
Step 2 of 5: anthranilate phosphoribosyltransferase (EC 2.4.2.18). Genes: trpD (GWK48_02055, A0A6N0NT99)
  N-(5-phospho-beta-D-ribosyl)anthranilate + diphosphate = 5-phospho-alpha-D-ribose 1-diphosphate + anthranilate [RHEA:11768]
Step 3 of 5: phosphoribosylanthranilate isomerase (EC 5.3.1.24). Genes: trpF (GWK48_02050, A0A6N0NRF8)
  N-(5-phospho-beta-D-ribosyl)anthranilate = 1-(2-carboxyphenylamino)-1-deoxy-D-ribulose 5-phosphate [RHEA:21540]
Step 4 of 5: indole-3-glycerol-phosphate synthase (EC 4.1.1.48). Genes: trpC (GWK48_02035, A0A6N0NTV5)
  1-(2-carboxyphenylamino)-1-deoxy-D-ribulose 5-phosphate + H(+) = (1S,2R)-1-C-(indol-3-yl)glycerol 3-phosphate + CO2 + H2O [RHEA:23476]
Step 5 of 5: tryptophan synthase (EC 4.2.1.20). Genes: trpB (GWK48_02065, A0A6N0NU98), GWK48_02060 (A0A6N0NV30)
  (1S,2R)-1-C-(indol-3-yl)glycerol 3-phosphate + L-serine = D-glyceraldehyde 3-phosphate + L-tryptophan + H2O [RHEA:10532]
